Purine metabolism - Afipia carboxidovorans OM4
KEGG pathway oco00230
Organism: Afipia carboxidovorans OM4 (Prokaryotes > Bacteria > Alphaproteobacteria > Afipia)
The steps and any description are KEGG's general ones. This genome's genes are matched to them by orthology.
Class: Metabolism > Nucleotide metabolism

## De novo purine biosynthesis, PRPP + glutamine => IMP (module M00048, complete in this genome)
(1) 5-Phospho-alpha-D-ribose 1-diphosphate + L-Glutamine => 5-Phosphoribosylamine. 5-Phosphoribosylamine + Diphosphate + L-Glutamate <=> L-Glutamine + 5-Phospho-alpha-D-ribose 1-diphosphate + H2O (R01072, EC 2.4.2.14). Catalysed by amidophosphoribosyltransferase: purF (OCA4_c16640).
(2) 5-Phosphoribosylamine => 5'-Phosphoribosylglycinamide. ATP + 5-Phosphoribosylamine + Glycine <=> ADP + Orthophosphate + 5'-Phosphoribosylglycinamide (R04144, EC 6.3.4.13). Catalysed by phosphoribosylamine---glycine ligase: purD (OCA4_c08670).
(3) 5'-Phosphoribosylglycinamide => 5'-Phosphoribosyl-N-formylglycinamide. 10-Formyltetrahydrofolate + 5'-Phosphoribosylglycinamide <=> Tetrahydrofolate + 5'-Phosphoribosyl-N-formylglycinamide (R04325, EC 2.1.2.2). Catalysed by phosphoribosylglycinamide formyltransferase 1: purN (OCA4_c16970).
(4) 5'-Phosphoribosyl-N-formylglycinamide => 2-(Formamido)-N1-(5'-phosphoribosyl)acetamidine. ATP + 5'-Phosphoribosyl-N-formylglycinamide + L-Glutamine + H2O <=> ADP + Orthophosphate + 2-(Formamido)-N1-(5'-phosphoribosyl)acetamidine + L-Glutamate (R04463, EC 6.3.5.3). Catalysed by phosphoribosylformylglycinamidine synthase subunit PurS: purS (OCA4_c25360); phosphoribosylformylglycinamidine synthase subunit PurQ / glutaminase: purQ (OCA4_c25350); phosphoribosylformylglycinamidine synthase subunit PurL: purL (OCA4_c25340).
(5) 2-(Formamido)-N1-(5'-phosphoribosyl)acetamidine => Aminoimidazole ribotide. ATP + 2-(Formamido)-N1-(5'-phosphoribosyl)acetamidine <=> ADP + Orthophosphate + Aminoimidazole ribotide (R04208, EC 6.3.3.1). Catalysed by phosphoribosylformylglycinamidine cyclo-ligase: purM (OCA4_c16980).
(6) Aminoimidazole ribotide => 5-Carboxyamino-1-(5-phospho-D-ribosyl)imidazole. ATP + Aminoimidazole ribotide + HCO3- <=> ADP + Orthophosphate + 5-Carboxyamino-1-(5-phospho-D-ribosyl)imidazole (R07404, EC 6.3.4.18). Catalysed by 5-(carboxyamino)imidazole ribonucleotide synthase: purK (OCA4_c28630).
(7) 5-Carboxyamino-1-(5-phospho-D-ribosyl)imidazole <=> 1-(5-Phospho-D-ribosyl)-5-amino-4-imidazolecarboxylate (R07405, EC 5.4.99.18). Catalysed by 5-(carboxyamino)imidazole ribonucleotide mutase: purE (OCA4_c28620).
(8) 1-(5-Phospho-D-ribosyl)-5-amino-4-imidazolecarboxylate <=> 1-(5'-Phosphoribosyl)-5-amino-4-(N-succinocarboxamide)-imidazole. ATP + 1-(5-Phospho-D-ribosyl)-5-amino-4-imidazolecarboxylate + L-Aspartate <=> ADP + Orthophosphate + 1-(5'-Phosphoribosyl)-5-amino-4-(N-succinocarboxamide)-imidazole (R04591, EC 6.3.2.6). Catalysed by phosphoribosylaminoimidazole-succinocarboxamide synthase: purC (OCA4_c25370).
(9) 1-(5'-Phosphoribosyl)-5-amino-4-(N-succinocarboxamide)-imidazole <=> 1-(5'-Phosphoribosyl)-5-amino-4-imidazolecarboxamide. 1-(5'-Phosphoribosyl)-5-amino-4-(N-succinocarboxamide)-imidazole <=> Fumarate + 1-(5'-Phosphoribosyl)-5-amino-4-imidazolecarboxamide (R04559, EC 4.3.2.2). Catalysed by adenylosuccinate lyase: purB (OCA4_c25240).
(10) 1-(5'-Phosphoribosyl)-5-amino-4-imidazolecarboxamide => 1-(5'-Phosphoribosyl)-5-formamido-4-imidazolecarboxamide. 10-Formyltetrahydrofolate + 1-(5'-Phosphoribosyl)-5-amino-4-imidazolecarboxamide <=> Tetrahydrofolate + 1-(5'-Phosphoribosyl)-5-formamido-4-imidazolecarboxamide (R04560, EC 2.1.2.3). Catalysed by phosphoribosylaminoimidazolecarboxamide formyltransferase / IMP cyclohydrolase: purH (OCA4_c01900).
(11) 1-(5'-Phosphoribosyl)-5-formamido-4-imidazolecarboxamide <=> IMP. IMP + H2O <=> 1-(5'-Phosphoribosyl)-5-formamido-4-imidazolecarboxamide (R01127, EC 3.5.4.10). Catalysed by phosphoribosylaminoimidazolecarboxamide formyltransferase / IMP cyclohydrolase: purH.

## Adenine ribonucleotide degradation, AMP => Urate (module M00958, complete in this genome)
(1) AMP => IMP. Reaction R00181. No gene is listed for this step.
(2) IMP => Inosine. IMP + H2O <=> Inosine + Orthophosphate (R01126, EC 3.1.3.5). Catalysed by 5'/3'-nucleotidase: surE (OCA4_c17690).
(3) From the substrate of step 1: AMP => Adenosine. AMP + H2O <=> Adenosine + Orthophosphate (R00183, EC 3.1.3.5). Catalysed by 5'/3'-nucleotidase: surE.
(4) Adenosine => Inosine. Adenosine + H2O <=> Inosine + Ammonia (R01560, EC 3.5.4.4). Catalysed by purine-nucleoside/S-methyl-5'-thioadenosine phosphorylase / adenosine deaminase: OCA4_c09130.
(5) Inosine <=> Hypoxanthine. Inosine + Orthophosphate <=> Hypoxanthine + alpha-D-Ribose 1-phosphate (R01863, EC 2.4.2.1). Catalysed by purine-nucleoside/S-methyl-5'-thioadenosine phosphorylase / adenosine deaminase: OCA4_c09130.
(6) Hypoxanthine => Xanthine. Hypoxanthine + NAD+ + H2O <=> Xanthine + NADH + H+ (R01768, EC 1.17.1.4). Catalysed by xanthine dehydrogenase YagR molybdenum-binding subunit: xdhA2 (OCA4_c23830); xanthine dehydrogenase YagS FAD-binding subunit: OCA4_c23820; xanthine dehydrogenase small subunit: xdhA1 (OCA4_c07520); xanthine dehydrogenase large subunit: xdhB (OCA4_c07510); xanthine dehydrogenase YagT iron-sulfur-binding subunit: OCA4_c23810.
(7) Xanthine => Urate. Xanthine + NAD+ + H2O <=> Urate + NADH + H+ (R02103, EC 1.17.1.4). Catalysed by xanthine dehydrogenase YagR molybdenum-binding subunit: xdhA2; xanthine dehydrogenase YagS FAD-binding subunit: OCA4_c23820; xanthine dehydrogenase small subunit: xdhA1; xanthine dehydrogenase large subunit: xdhB; xanthine dehydrogenase YagT iron-sulfur-binding subunit: OCA4_c23810.

## Guanine ribonucleotide biosynthesis, IMP => GDP,GTP (module M00050, complete in this genome)
(1) IMP => Xanthosine 5'-phosphate. IMP + NAD+ + H2O <=> Xanthosine 5'-phosphate + NADH + H+ (R01130, EC 1.1.1.205). Catalysed by IMP dehydrogenase: guaB (OCA4_c15820).
(2) Xanthosine 5'-phosphate => GMP. ATP + Xanthosine 5'-phosphate + Ammonia <=> AMP + Diphosphate + GMP (R01230, EC 6.3.5.2). Catalysed by GMP synthase (glutamine-hydrolysing): OCA4_c11940, guaA (OCA4_c15850). Alternatively: ATP + Xanthosine 5'-phosphate + L-Glutamine + H2O <=> AMP + Diphosphate + GMP + L-Glutamate (R01231, EC 6.3.5.2). Catalysed by GMP synthase (glutamine-hydrolysing): OCA4_c11940, guaA.
(3) GMP <=> GDP. ATP + GMP <=> ADP + GDP (R00332, EC 2.7.4.8). Catalysed by guanylate kinase: gmk (OCA4_c16800).
(4) GDP <=> GTP. ATP + GDP <=> ADP + GTP (R00330, EC 2.7.4.6). Catalysed by nucleoside-diphosphate kinase: ndk (OCA4_c16950).

## Adenine ribonucleotide biosynthesis, IMP => ADP,ATP (module M00049, complete in this genome)
(1) IMP => N6-(1,2-Dicarboxyethyl)-AMP. GTP + IMP + L-Aspartate <=> GDP + Orthophosphate + N6-(1,2-Dicarboxyethyl)-AMP (R01135, EC 6.3.4.4). Catalysed by adenylosuccinate synthase: purA (OCA4_c09500).
(2) N6-(1,2-Dicarboxyethyl)-AMP => AMP. N6-(1,2-Dicarboxyethyl)-AMP <=> Fumarate + AMP (R01083, EC 4.3.2.2). Catalysed by adenylosuccinate lyase: purB.
(3) AMP <=> ADP. ATP + AMP <=> 2 ADP (R00127, EC 2.7.4.3). Catalysed by adenylate kinase: adk (OCA4_c23080).
(4) ADP <=> ATP. ATP + NDP <=> ADP + Nucleoside triphosphate (R00331, EC 2.7.4.6). Catalysed by nucleoside-diphosphate kinase: ndk.

## Deoxyribonucleotide biosynthesis, ADP/GDP/CDP/UDP => dATP/dGTP/dCTP/dUTP (module M00053, complete in this genome)
(1) ADP => dADP. dADP + Thioredoxin disulfide + H2O <=> Thioredoxin + ADP (R02017, EC 1.17.4.1). Catalysed by ribonucleoside-diphosphate reductase alpha chain: nrdJ (OCA4_c13090), nrdA (OCA4_c13200); ribonucleoside-diphosphate reductase beta chain: nrdB (OCA4_c13190).
(2) dADP <=> dATP. ATP + dADP <=> ADP + dATP (R01137, EC 2.7.4.6). Catalysed by nucleoside-diphosphate kinase: ndk.
(3) New starting compound: GDP => dGDP. dGDP + Thioredoxin disulfide + H2O <=> GDP + Thioredoxin (R02019, EC 1.17.4.1). Catalysed by ribonucleoside-diphosphate reductase alpha chain: nrdJ, nrdA; ribonucleoside-diphosphate reductase beta chain: nrdB.
(4) dGDP <=> dGTP. ATP + dGDP <=> ADP + dGTP (R01857, EC 2.7.4.6). Catalysed by nucleoside-diphosphate kinase: ndk.
(5) New starting compound: CDP => dCDP. dCDP + Thioredoxin disulfide + H2O <=> Thioredoxin + CDP (R02024, EC 1.17.4.1). Catalysed by ribonucleoside-diphosphate reductase alpha chain: nrdJ, nrdA; ribonucleoside-diphosphate reductase beta chain: nrdB.
(6) dCDP => dCTP. ATP + dCDP <=> ADP + dCTP (R02326, EC 2.7.4.6). Catalysed by nucleoside-diphosphate kinase: ndk.
(7) New starting compound: UDP => dUDP. dUDP + Thioredoxin disulfide + H2O <=> Thioredoxin + UDP (R02018, EC 1.17.4.1). Catalysed by ribonucleoside-diphosphate reductase alpha chain: nrdJ, nrdA; ribonucleoside-diphosphate reductase beta chain: nrdB.
(8) dUDP => dUTP. ATP + dUDP <=> ADP + dUTP (R02331, EC 2.7.4.6). Catalysed by nucleoside-diphosphate kinase: ndk.

## Guanine ribonucleotide degradation, GMP => Urate (module M00959, complete in this genome)
(1) GMP => Guanosine. GMP + H2O <=> Guanosine + Orthophosphate (R01227, EC 3.1.3.5). Catalysed by 5'/3'-nucleotidase: surE.
(2) Guanosine <=> Guanine. Guanosine + Orthophosphate <=> Guanine + alpha-D-Ribose 1-phosphate (R02147, EC 2.4.2.1). Catalysed by purine-nucleoside/S-methyl-5'-thioadenosine phosphorylase / adenosine deaminase: OCA4_c09130.
(3) Guanine => Xanthine. Guanine + H2O <=> Xanthine + Ammonia (R01676, EC 3.5.4.3). Catalysed by guanine deaminase: OCA4_c09030, OCA4_c20340.
(4) Xanthine => Urate. Reaction R02103 (xdhA2, OCA4_c23820, xdhA1, xdhB, OCA4_c23810), as in step 7 of module M00958.

## Further reactions
  D-Ribose 5-phosphate => 5-Phospho-alpha-D-ribose 1-diphosphate. ATP + D-Ribose 5-phosphate <=> AMP + 5-Phospho-alpha-D-ribose 1-diphosphate (R01049, EC 2.7.6.1). Catalysed by ribose-phosphate pyrophosphokinase: prs (OCA4_c09110).
  1-(5'-Phosphoribosyl)-5-amino-4-imidazolecarboxamide <=> 5-Amino-4-imidazolecarboxyamide. 1-(5'-Phosphoribosyl)-5-amino-4-imidazolecarboxamide + Diphosphate <=> 5-Amino-4-imidazolecarboxyamide + 5-Phospho-alpha-D-ribose 1-diphosphate (R04378, EC 2.4.2.7). Catalysed by adenine phosphoribosyltransferase: apt (OCA4_c10980).
  dAMP <=> dADP. ATP + dAMP <=> ADP + dADP (R01547, EC 2.7.4.3). Catalysed by adenylate kinase: adk.
  dAMP <=> Deoxyadenosine. dAMP + H2O <=> Deoxyadenosine + Orthophosphate (R02088, EC 3.1.3.5, 3.1.3.89). Catalysed by 5'/3'-nucleotidase: surE; 5'-nucleotidase: OCA4_c11480.
  AMP <=> Adenine. AMP + Diphosphate <=> Adenine + 5-Phospho-alpha-D-ribose 1-diphosphate (R00190, EC 2.4.2.7). Catalysed by adenine phosphoribosyltransferase: apt.
  Adenosine <=> Adenine. Adenosine + Orthophosphate <=> Adenine + alpha-D-Ribose 1-phosphate (R01561, EC 2.4.2.1). Catalysed by purine-nucleoside/S-methyl-5'-thioadenosine phosphorylase / adenosine deaminase: OCA4_c09130.
  Xanthine => Xanthosine 5'-phosphate. Xanthosine 5'-phosphate + Diphosphate <=> Xanthine + 5-Phospho-alpha-D-ribose 1-diphosphate (R02142, EC 2.4.2.22). Catalysed by xanthine phosphoribosyltransferase: gpt (OCA4_c24820).
  Xanthosine 5'-phosphate => Xanthosine. Xanthosine 5'-phosphate + H2O <=> Xanthosine + Orthophosphate (R02719, EC 3.1.3.5). Catalysed by 5'/3'-nucleotidase: surE.
  Oxamate => Oxalate + Ammonia. Oxamate + H2O <=> Oxalate + Ammonia (R11617, EC 3.5.1.126). Catalysed by oxamate amidohydrolase: ggt3 (OCA4_c11190), ggt4 (OCA4_c22610), ggt5 (OCA4_c32680).
  ATP => AMP. ATP + H2O <=> AMP + Diphosphate (R00087, EC 3.6.1.9). Catalysed by nucleoside triphosphate diphosphatase: mazG (OCA4_c19250).
  ATP => 3',5'-Cyclic AMP. ATP <=> 3',5'-Cyclic AMP + Diphosphate (R00089, EC 4.6.1.1). Catalysed by adenylate cyclase: cya (OCA4_c22800).
  Guanine => GMP. GMP + Diphosphate <=> Guanine + 5-Phospho-alpha-D-ribose 1-diphosphate (R01229, EC 2.4.2.22). Catalysed by xanthine phosphoribosyltransferase: gpt.
  dGTP => dGMP. dGTP + H2O <=> dGMP + Diphosphate (R01855, EC 3.6.1.-). Catalysed by XTP/dITP diphosphohydrolase: OCA4_c01190.
  dGMP <=> Deoxyguanosine. dGMP + H2O <=> Deoxyguanosine + Orthophosphate (R01968, EC 3.1.3.5, 3.1.3.89). Catalysed by 5'/3'-nucleotidase: surE; 5'-nucleotidase: OCA4_c11480.
  dGMP <=> dGDP. ATP + dGMP <=> ADP + dGDP (R02090, EC 2.7.4.8). Catalysed by guanylate kinase: gmk.
  N6-Succino-2-amino-2'-deoxyadenylate => dZMP. N6-Succino-2-amino-2'-deoxyadenylate <=> dZMP + Fumarate (R12851, EC 4.3.2.2). Catalysed by adenylosuccinate lyase: purB.
  dZMP => dZDP. dZMP + ATP <=> dZDP + ADP (R12852, EC 2.7.4.8). Catalysed by guanylate kinase: gmk.
  dZDP => dZTP. dZDP + ATP <=> dZTP + ADP (R12853, EC 2.7.4.6). Catalysed by nucleoside-diphosphate kinase: ndk.
  dGTP => Deoxyguanosine. dGTP + H2O <=> Deoxyguanosine + Triphosphate (R01856, EC 3.1.5.1). Catalysed by dGTPase: OCA4_c17580.
  GTP => GMP. GTP + H2O <=> GMP + Diphosphate (R00426, EC 3.6.1.9). Catalysed by nucleoside triphosphate diphosphatase: mazG.
  GTP => Guanosine 3'-diphosphate 5'-triphosphate. ATP + GTP <=> AMP + Guanosine 3'-diphosphate 5'-triphosphate (R00429, EC 2.7.6.5). Catalysed by GTP diphosphokinase / guanosine-3',5'-bis(diphosphate) 3'-diphosphatase: relA (OCA4_c21780).
  Guanosine 3'-diphosphate 5'-triphosphate <=> Guanosine 3',5'-bis(diphosphate). Guanosine 3'-diphosphate 5'-triphosphate + H2O <=> Guanosine 3',5'-bis(diphosphate) + Orthophosphate (R03409, EC 3.6.1.11, 3.6.1.40). Catalysed by exopolyphosphatase / guanosine-5'-triphosphate,3'-diphosphate pyrophosphatase: OCA4_c15790, OCA4_c17020.
  Guanosine 3',5'-bis(diphosphate) <=> GDP. Guanosine 3',5'-bis(diphosphate) + H2O <=> GDP + Diphosphate (R00336, EC 3.1.7.2). Catalysed by GTP diphosphokinase / guanosine-3',5'-bis(diphosphate) 3'-diphosphatase: relA.
  GTP => 3',5'-Cyclic GMP. GTP <=> 3',5'-Cyclic GMP + Diphosphate (R00434, EC 4.6.1.1). Catalysed by adenylate cyclase: cya.
  IDP <=> ITP. ATP + IDP <=> ADP + ITP (R00722, EC 2.7.4.6). Catalysed by nucleoside-diphosphate kinase: ndk.
  ITP => IMP. ITP + H2O <=> IMP + Diphosphate (R00720, EC 3.6.1.66). Catalysed by XTP/dITP diphosphohydrolase: OCA4_c01190; nucleoside triphosphate diphosphatase: mazG.
  alpha-D-Ribose 1-phosphate <=> D-Ribose 5-phosphate (R01057, EC 5.4.2.2). Catalysed by phosphomannomutase / phosphoglucomutase: algC (OCA4_c05800).
  XTP => Xanthosine 5'-phosphate. XTP + H2O <=> Xanthosine 5'-phosphate + Diphosphate (R02720, EC 3.6.1.66). Catalysed by XTP/dITP diphosphohydrolase: OCA4_c01190.
  dIDP <=> dITP. ATP + dIDP <=> ADP + dITP (R03530, EC 2.7.4.6). Catalysed by nucleoside-diphosphate kinase: ndk.
  dITP => 2'-Deoxyinosine 5'-phosphate. dITP + H2O <=> 2'-Deoxyinosine 5'-phosphate + Diphosphate (R03531, EC 3.6.1.66). Catalysed by XTP/dITP diphosphohydrolase: OCA4_c01190.
  2',3'-Cyclic AMP => 3'-AMP. 2',3'-Cyclic AMP + H2O <=> 3'-AMP (R03537, EC 3.1.4.16). Catalysed by 2',3'-cyclic-nucleotide 2'-phosphodiesterase: OCA4_c08100.
  3'-AMP => Adenosine. 3'-AMP + H2O <=> Adenosine + Orthophosphate (R01562, EC 3.1.3.6). Catalysed by 5'/3'-nucleotidase: surE.
  2',3'-Cyclic GMP => Guanosine 3'-phosphate. 2',3'-Cyclic GMP + H2O <=> Guanosine 3'-phosphate (R05135, EC 3.1.4.16). Catalysed by 2',3'-cyclic-nucleotide 2'-phosphodiesterase: OCA4_c08100.
  Guanosine 3'-phosphate => Guanosine. Guanosine 3'-phosphate + H2O <=> Guanosine + Orthophosphate (R02148, EC 3.1.3.6). Catalysed by 5'/3'-nucleotidase: surE.
  Sulfate => Adenylyl sulfate. ATP + Sulfate <=> Diphosphate + Adenylyl sulfate (R00529, EC 2.7.7.4). Catalysed by bifunctional enzyme CysN/CysC: cysN (OCA4_c07290); sulfate adenylyltransferase subunit 2: cysD (OCA4_c07300).
  Adenylyl sulfate => 3'-Phosphoadenylyl sulfate. ATP + Adenylyl sulfate <=> ADP + 3'-Phosphoadenylyl sulfate (R00509, EC 2.7.1.25). Catalysed by bifunctional enzyme CysN/CysC: cysN.

## Modules complete in this genome
  De novo purine biosynthesis, PRPP + glutamine => IMP (M00048)
  Adenine ribonucleotide biosynthesis, IMP => ADP,ATP (M00049)
  Guanine ribonucleotide biosynthesis, IMP => GDP,GTP (M00050)
  Deoxyribonucleotide biosynthesis, ADP/GDP/CDP/UDP => dATP/dGTP/dCTP/dUTP (M00053)
  PRPP biosynthesis, ribose-5P => PRPP (M00005)
  Guanine ribonucleotide degradation, GMP => Urate (M00959)
  Adenine ribonucleotide degradation, AMP => Urate (M00958)
